(S)-allantoin degradation in Yoonia litorea

Class: Nitrogen metabolism. Proteins placed by automatic annotation (unreviewed entries).

Member: ureidoglycolate lyase (EC 4.3.2.3). Genes: allA (SAMN05444714_0784, A0A1I6LPY2)
  (S)-ureidoglycolate = urea + glyoxylate [RHEA:11304]
